L-ascorbate biosynthesis via UDP-alpha-D-glucuronate pathway in Chrysolophus pictus

Class: Cofactor biosynthesis. Proteins placed by automatic annotation (unreviewed entries).

Sub-pathway: L-ascorbate from UDP-alpha-D-glucuronate
Step 4 of 4: L-gulonolactone oxidase (EC 1.1.3.8). Genes: ENSCPIG00010007775.1 (A0A8C3LIQ8)
  L-gulono-1,4-lactone + O2 = L-ascorbate + H2O2 + H(+) [RHEA:32363]
